Organism: Zea mays

Receptors in cell-cell communication lists:
- A0A1D6LUK6: listed by PlantPhoneDB; from orthologs
- A0A3L6DIY8: listed by PlantPhoneDB; from orthologs
- B6SWB1: listed by PlantPhoneDB; from orthologs
- C0P7W0: listed by PlantPhoneDB; from orthologs
- LOC100279811: listed by PlantPhoneDB; from orthologs
- LOC103652578: listed by PlantPhoneDB; from orthologs

Ligand: B6SYH2